Organism: Panicum hallii
Source: MapMan bin assignment (PLAZA 5.0)

Genes assigned to this bin (1):
- Pahal.9G561300

MapMan bin: Phytohormone action > signalling peptides > NCRP (non-cysteine-rich-peptide) category > CIF-peptide activity > TWS-precursor polypeptide (TWS1)
Identifier: 11.10.1.4.1
Parent bin: Phytohormone action > signalling peptides > NCRP (non-cysteine-rich-peptide) category > CIF-peptide activity
